MapMan bin: Phytohormone action > signalling peptides > NCRP (non-cysteine-rich-peptide) category > PIP/PIPL-peptide activity > PIP/PIPL peptide receptor (RLK7)
Species: Ceratophyllum demersum
Database: MapMan bin assignment (PLAZA 5.0)
Identifier: 11.10.1.1.2
Parent bin: Phytohormone action > signalling peptides > NCRP (non-cysteine-rich-peptide) category > PIP/PIPL-peptide activity

Genes assigned to this bin (2):
- CDE01G0019
- CDE04G3000
